L-homocysteine biosynthesis in Tilletiopsis washingtonensis

Class: Amino-acid biosynthesis. Proteins placed by automatic annotation (unreviewed entries).

Sub-pathway: L-homocysteine from S-adenosyl-L-homocysteine
Step 1 of 1: adenosylhomocysteinase (EC 3.13.2.1). Genes: FA09DRAFT_67666 (A0A316Z4W1)
  S-adenosyl-L-homocysteine + H2O = L-homocysteine + adenosine [RHEA:21708]
